Organism: Brassica rapa
Source: PlantRegMap (part 1 of 2)

Genes with the motif in their promoter (3443):
LOC103827505, LOC103827515, LOC103827526, LOC103827533, LOC103827543, LOC103827555, LOC103827559, LOC103827573, LOC103827592, LOC103827600, LOC103827616, LOC103827626, LOC103827638, LOC103827656, LOC103827676, LOC103827714, LOC103827735, LOC103827745, LOC103827790, LOC103827810, LOC103827829, LOC103827833, LOC103827835, LOC103827837, LOC103827851,
LOC103827958, LOC103827977, LOC103827986, LOC103827987, LOC103828016, LOC103828023, LOC103828034, LOC103828045, LOC103828051, LOC103828059, LOC103828105, LOC103828113, LOC103828120, LOC103828133, LOC103828137, LOC103828147, LOC103828148, LOC103828169, LOC103828170, LOC103828172, LOC103828174, LOC103828188, LOC103828213, LOC103828241, LOC103828276,
LOC103828300, LOC103828324, LOC103828346, LOC103828365, LOC103828378, LOC103828391, LOC103828393, LOC103828434, LOC103828454, LOC103828455, LOC103828476, LOC103828477, LOC103828485, LOC103828498, LOC103828538, LOC103828545, LOC103828547, LOC103828548, LOC103828555, LOC103828558, LOC103828565, LOC103828579, LOC103828592, LOC103828607, LOC103828635,
LOC103828638, LOC103828653, LOC103828657, LOC103828671, LOC103828733, LOC103828785, LOC103828797, LOC103828817, LOC103828824, LOC103828827, LOC103828829, LOC103828837, LOC103828838, LOC103828868, LOC103828873, LOC103828885, LOC103828898, LOC103828902, LOC103828928, LOC103828930, LOC103828945, LOC103828955, LOC103828961, LOC103828962, LOC103828964,
LOC103828975, LOC103828995, LOC103829004, LOC103829007, LOC103829037, LOC103829063, LOC103829064, LOC103829068, LOC103829075, LOC103829077, LOC103829085, LOC103829086, LOC103829097, LOC103829116, LOC103829125, LOC103829148, LOC103829151, LOC103829152, LOC103829164, LOC103829196, LOC103829209, LOC103829211, LOC103829272, LOC103829304, LOC103829309,
LOC103829313, LOC103829320, LOC103829334, LOC103829368, LOC103829425, LOC103829432, LOC103829453, LOC103829454, LOC103829455, LOC103829456, LOC103829486, LOC103829517, LOC103829522, LOC103829525, LOC103829527, LOC103829537, LOC103829545, LOC103829602, LOC103829603, LOC103829636, LOC103829642, LOC103829650, LOC103829668, LOC103829670, LOC103829705,
LOC103829718, LOC103829777, LOC103829790, LOC103829796, LOC103829799, LOC103829820, LOC103829828, LOC103829841, LOC103829876, LOC103829890, LOC103829903, LOC103829909, LOC103829933, LOC103829941, LOC103829942, LOC103829952, LOC103829958, LOC103829960, LOC103829989, LOC103830012, LOC103830032, LOC103830064, LOC103830093, LOC103830124, LOC103830139,
LOC103830141, LOC103830142, LOC103830144, LOC103830146, LOC103830147, LOC103830171, LOC103830172, LOC103830175, LOC103830178, LOC103830179, LOC103830193, LOC103830196, LOC103830210, LOC103830251, LOC103830254, LOC103830261, LOC103830270, LOC103830271, LOC103830281, LOC103830284, LOC103830295, LOC103830309, LOC103830329, LOC103830331, LOC103830370,
LOC103830372, LOC103830373, LOC103830382, LOC103830385, LOC103830395, LOC103830397, LOC103830398, LOC103830399, LOC103830400, LOC103830438, LOC103830448, LOC103830450, LOC103830492, LOC103830501, LOC103830527, LOC103830543, LOC103830564, LOC103830590, LOC103830618, LOC103830632, LOC103830654, LOC103830685, LOC103830690, LOC103830704, LOC103830713,
LOC103830723, LOC103830728, LOC103830761, LOC103830762, LOC103830764, LOC103830766, LOC103830773, LOC103830800, LOC103830806, LOC103830808, LOC103830828, LOC103830844, LOC103830875, LOC103830876, LOC103830888, LOC103830891, LOC103830982, LOC103830986, LOC103830987, LOC103831000, LOC103831004, LOC103831007, LOC103831023, LOC103831045, LOC103831046,
LOC103831053, LOC103831096, LOC103831098, LOC103831113, LOC103831116, LOC103831147, LOC103831150, LOC103831170, LOC103831217, LOC103831296, LOC103831341, LOC103831350, LOC103831396, LOC103831408, LOC103831443, LOC103831484, LOC103831493, LOC103831508, LOC103831514, LOC103831530, LOC103831542, LOC103831544, LOC103831560, LOC103831562, LOC103831575,
LOC103831576, LOC103831588, LOC103831595, LOC103831605, LOC103831609, LOC103831629, LOC103831639, LOC103831648, LOC103831658, LOC103831669, LOC103831677, LOC103831680, LOC103831682, LOC103831683, LOC103831694, LOC103831697, LOC103831704, LOC103831725, LOC103831737, LOC103831753, LOC103831803, LOC103831819, LOC103831830, LOC103831841, LOC103831845,
LOC103831863, LOC103831868, LOC103831890, LOC103831899, LOC103831901, LOC103831909, LOC103831911, LOC103831918, LOC103831923, LOC103831947, LOC103831950, LOC103831978, LOC103831997, LOC103832004, LOC103832013, LOC103832015, LOC103832016, LOC103832018, LOC103832030, LOC103832046, LOC103832058, LOC103832059, LOC103832060, LOC103832065, LOC103832088,
LOC103832101, LOC103832104, LOC103832165, LOC103832167, LOC103832170, LOC103832177, LOC103832189, LOC103832205, LOC103832213, LOC103832215, LOC103832216, LOC103832217, LOC103832225, LOC103832231, LOC103832234, LOC103832242, LOC103832246, LOC103832254, LOC103832258, LOC103832276, LOC103832277, LOC103832299, LOC103832301, LOC103832310, LOC103832340,
LOC103832342, LOC103832347, LOC103832352, LOC103832353, LOC103832354, LOC103832368, LOC103832380, LOC103832384, LOC103832397, LOC103832425, LOC103832444, LOC103832446, LOC103832455, LOC103832457, LOC103832461, LOC103832474, LOC103832499, LOC103832510, LOC103832511, LOC103832517, LOC103832521, LOC103832540, LOC103832563, LOC103832576, LOC103832579,
LOC103832589, LOC103832595, LOC103832639, LOC103832687, LOC103832713, LOC103832721, LOC103832734, LOC103832762, LOC103832772, LOC103832789, LOC103832804, LOC103832807, LOC103832816, LOC103832835, LOC103832839, LOC103832863, LOC103832871, LOC103832873, LOC103832882, LOC103832918, LOC103832945, LOC103832970, LOC103832991, LOC103833072, LOC103833082,
LOC103833088, LOC103833110, LOC103833120, LOC103833145, LOC103833148, LOC103833159, LOC103833166, LOC103833167, LOC103833168, LOC103833187, LOC103833190, LOC103833216, LOC103833218, LOC103833282, LOC103833304, LOC103833310, LOC103833380, LOC103833388, LOC103833399, LOC103833400, LOC103833405, LOC103833413, LOC103833414, LOC103833420, LOC103833450,
LOC103833458, LOC103833481, LOC103833482, LOC103833503, LOC103833505, LOC103833522, LOC103833539, LOC103833553, LOC103833566, LOC103833581, LOC103833588, LOC103833616, LOC103833617, LOC103833634, LOC103833650, LOC103833667, LOC103833677, LOC103833697, LOC103833699, LOC103833726, LOC103833731, LOC103833739, LOC103833745, LOC103833789, LOC103833797,
LOC103833827, LOC103833828, LOC103833834, LOC103833848, LOC103833851, LOC103833892, LOC103833896, LOC103833936, LOC103833948, LOC103833957, LOC103833973, LOC103833979, LOC103833987, LOC103833989, LOC103834007, LOC103834019, LOC103834020, LOC103834031, LOC103834038, LOC103834039, LOC103834047, LOC103834062, LOC103834075, LOC103834093, LOC103834099,
LOC103834101, LOC103834105, LOC103834111, LOC103834112, LOC103834121, LOC103834128, LOC103834135, LOC103834141, LOC103834142, LOC103834156, LOC103834183, LOC103834192, LOC103834196, LOC103834253, LOC103834277, LOC103834312, LOC103834366, LOC103834395, LOC103834426, LOC103834428, LOC103834439, LOC103834440, LOC103834441, LOC103834493, LOC103834506,
LOC103834517, LOC103834523, LOC103834543, LOC103834566, LOC103834585, LOC103834588, LOC103834640, LOC103834647, LOC103834650, LOC103834680, LOC103834700, LOC103834701, LOC103834752, LOC103834753, LOC103834778, LOC103834789, LOC103834790, LOC103834791, LOC103834829, LOC103834833, LOC103834853, LOC103834858, LOC103834865, LOC103834884, LOC103834915,
LOC103834918, LOC103834923, LOC103834935, LOC103834960, LOC103834982, LOC103835033, LOC103835047, LOC103835057, LOC103835072, LOC103835073, LOC103835101, LOC103835105, LOC103835118, LOC103835131, LOC103835132, LOC103835146, LOC103835147, LOC103835161, LOC103835170, LOC103835171, LOC103835172, LOC103835177, LOC103835208, LOC103835209, LOC103835240,
LOC103835242, LOC103835288, LOC103835296, LOC103835303, LOC103835311, LOC103835314, LOC103835316, LOC103835322, LOC103835351, LOC103835386, LOC103835398, LOC103835408, LOC103835418, LOC103835470, LOC103835476, LOC103835501, LOC103835505, LOC103835508, LOC103835510, LOC103835524, LOC103835525, LOC103835526, LOC103835536, LOC103835558, LOC103835566,
LOC103835629, LOC103835638, LOC103835676, LOC103835690, LOC103835733, LOC103835739, LOC103835740, LOC103835768, LOC103835791, LOC103835796, LOC103835798, LOC103835800, LOC103835821, LOC103835830, LOC103835831, LOC103835844, LOC103835853, LOC103835857, LOC103835865, LOC103835875, LOC103835926, LOC103835951, LOC103835952, LOC103835971, LOC103835974,
LOC103835988, LOC103836025, LOC103836027, LOC103836029, LOC103836033, LOC103836038, LOC103836044, LOC103836045, LOC103836086, LOC103836128, LOC103836129, LOC103836144, LOC103836162, LOC103836190, LOC103836198, LOC103836219, LOC103836249, LOC103836259, LOC103836284, LOC103836333, LOC103836335, LOC103836400, LOC103836401, LOC103836414, LOC103836416,
LOC103836439, LOC103836440, LOC103836441, LOC103836454, LOC103836455, LOC103836460, LOC103836465, LOC103836481, LOC103836494, LOC103836512, LOC103836513, LOC103836514, LOC103836542, LOC103836552, LOC103836567, LOC103836574, LOC103836609, LOC103836629, LOC103836630, LOC103836634, LOC103836638, LOC103836669, LOC103836672, LOC103836686, LOC103836697,
LOC103836703, LOC103836707, LOC103836716, LOC103836727, LOC103836739, LOC103836754, LOC103836841, LOC103836844, LOC103836864, LOC103836876, LOC103836878, LOC103836892, LOC103836897, LOC103836907, LOC103836910, LOC103836928, LOC103836932, LOC103836946, LOC103836952, LOC103836957, LOC103836958, LOC103836962, LOC103836968, LOC103836977, LOC103836990,
LOC103836991, LOC103837013, LOC103837031, LOC103837106, LOC103837111, LOC103837117, LOC103837122, LOC103837142, LOC103837146, LOC103837169, LOC103837187, LOC103837192, LOC103837214, LOC103837216, LOC103837217, LOC103837268, LOC103837277, LOC103837279, LOC103837290, LOC103837310, LOC103837332, LOC103837369, LOC103837370, LOC103837377, LOC103837378,
LOC103837391, LOC103837399, LOC103837405, LOC103837413, LOC103837434, LOC103837445, LOC103837477, LOC103837482, LOC103837485, LOC103837486, LOC103837488, LOC103837503, LOC103837509, LOC103837511, LOC103837525, LOC103837563, LOC103837564, LOC103837571, LOC103837581, LOC103837585, LOC103837601, LOC103837602, LOC103837603, LOC103837606, LOC103837610,
LOC103837613, LOC103837638, LOC103837662, LOC103837667, LOC103837669, LOC103837670, LOC103837729, LOC103837738, LOC103837776, LOC103837787, LOC103837789, LOC103837803, LOC103837868, LOC103837871, LOC103837876, LOC103837904, LOC103837936, LOC103837937, LOC103837950, LOC103837970, LOC103837971, LOC103837981, LOC103837990, LOC103838002, LOC103838005,
LOC103838017, LOC103838059, LOC103838090, LOC103838115, LOC103838116, LOC103838144, LOC103838155, LOC103838203, LOC103838204, LOC103838210, LOC103838212, LOC103838223, LOC103838240, LOC103838262, LOC103838265, LOC103838288, LOC103838290, LOC103838294, LOC103838295, LOC103838297, LOC103838299, LOC103838305, LOC103838340, LOC103838351, LOC103838366,
LOC103838370, LOC103838394, LOC103838439, LOC103838449, LOC103838487, LOC103838502, LOC103838511, LOC103838515, LOC103838522, LOC103838533, LOC103838559, LOC103838572, LOC103838606, LOC103838652, LOC103838671, LOC103838684, LOC103838718, LOC103838719, LOC103838810, LOC103838812, LOC103838813, LOC103838839, LOC103838853, LOC103838854, LOC103838856,
LOC103838880, LOC103838896, LOC103838930, LOC103838946, LOC103838947, LOC103838959, LOC103839021, LOC103839024, LOC103839026, LOC103839029, LOC103839039, LOC103839046, LOC103839051, LOC103839067, LOC103839068, LOC103839075, LOC103839090, LOC103839096, LOC103839108, LOC103839127, LOC103839141, LOC103839161, LOC103839169, LOC103839174, LOC103839175,
LOC103839194, LOC103839198, LOC103839241, LOC103839260, LOC103839261, LOC103839262, LOC103839270, LOC103839313, LOC103839325, LOC103839370, LOC103839449, LOC103839473, LOC103839484, LOC103839494, LOC103839501, LOC103839511, LOC103839532, LOC103839555, LOC103839574, LOC103839593, LOC103839604, LOC103839619, LOC103839626, LOC103839639, LOC103839661,
LOC103839679, LOC103839680, LOC103839699, LOC103839709, LOC103839711, LOC103839718, LOC103839722, LOC103839723, LOC103839746, LOC103839763, LOC103839780, LOC103839794, LOC103839813, LOC103839896, LOC103839903, LOC103839971, LOC103839979, LOC103840010, LOC103840013, LOC103840023, LOC103840044, LOC103840058, LOC103840067, LOC103840106, LOC103840119,
LOC103840132, LOC103840138, LOC103840142, LOC103840153, LOC103840154, LOC103840155, LOC103840163, LOC103840164, LOC103840176, LOC103840178, LOC103840181, LOC103840198, LOC103840228, LOC103840238, LOC103840374, LOC103840391, LOC103840392, LOC103840406, LOC103840428, LOC103840431, LOC103840453, LOC103840485, LOC103840487, LOC103840509, LOC103840525,
LOC103840526, LOC103840580, LOC103840585, LOC103840598, LOC103840618, LOC103840620, LOC103840631, LOC103840632, LOC103840660, LOC103840676, LOC103840678, LOC103840688, LOC103840702, LOC103840704, LOC103840729, LOC103840737, LOC103840772, LOC103840796, LOC103840802, LOC103840805, LOC103840846, LOC103840906, LOC103840913, LOC103840922, LOC103840945,
LOC103840970, LOC103840971, LOC103840977, LOC103840978, LOC103841052, LOC103841053, LOC103841059, LOC103841073, LOC103841075, LOC103841084, LOC103841092, LOC103841104, LOC103841114, LOC103841131, LOC103841150, LOC103841157, LOC103841160, LOC103841161, LOC103841163, LOC103841170, LOC103841194, LOC103841199, LOC103841216, LOC103841240, LOC103841242,
LOC103841248, LOC103841277, LOC103841286, LOC103841287, LOC103841299, LOC103841311, LOC103841319, LOC103841323, LOC103841326, LOC103841346, LOC103841367, LOC103841396, LOC103841412, LOC103841421, LOC103841472, LOC103841507, LOC103841515, LOC103841529, LOC103841547, LOC103841554, LOC103841555, LOC103841557, LOC103841579, LOC103841582, LOC103841613,
LOC103841652, LOC103841661, LOC103841670, LOC103841689, LOC103841699, LOC103841705, LOC103841711, LOC103841739, LOC103841740, LOC103841767, LOC103841784, LOC103841801, LOC103841818, LOC103841899, LOC103841908, LOC103841916, LOC103841926, LOC103841933, LOC103841935, LOC103841940, LOC103841948, LOC103841960, LOC103841994, LOC103842031, LOC103842040,
LOC103842045, LOC103842049, LOC103842065, LOC103842082, LOC103842088, LOC103842090, LOC103842092, LOC103842098, LOC103842112, LOC103842116, LOC103842117, LOC103842126, LOC103842129, LOC103842144, LOC103842145, LOC103842148, LOC103842151, LOC103842166, LOC103842167, LOC103842175, LOC103842177, LOC103842178, LOC103842183, LOC103842188, LOC103842223,
LOC103842236, LOC103842244, LOC103842255, LOC103842257, LOC103842281, LOC103842283, LOC103842298, LOC103842304, LOC103842306, LOC103842315, LOC103842324, LOC103842355, LOC103842360, LOC103842361, LOC103842365, LOC103842374, LOC103842414, LOC103842429, LOC103842441, LOC103842445, LOC103842454, LOC103842455, LOC103842458, LOC103842477, LOC103842484,
LOC103842498, LOC103842499, LOC103842508, LOC103842514, LOC103842517, LOC103842525, LOC103842537, LOC103842541, LOC103842559, LOC103842581, LOC103842588, LOC103842616, LOC103842653, LOC103842669, LOC103842676, LOC103842686, LOC103842689, LOC103842690, LOC103842698, LOC103842709, LOC103842753, LOC103842759, LOC103842765, LOC103842785, LOC103842792,
LOC103842798, LOC103842799, LOC103842803, LOC103842818, LOC103842822, LOC103842851, LOC103842852, LOC103842855, LOC103842858, LOC103842862, LOC103842865, LOC103842872, LOC103842879, LOC103842904, LOC103842915, LOC103842928, LOC103842933, LOC103842934, LOC103842961, LOC103842971, LOC103842981, LOC103842991, LOC103843002, LOC103843008, LOC103843121,
LOC103843155, LOC103843172, LOC103843177, LOC103843180, LOC103843204, LOC103843209, LOC103843218, LOC103843257, LOC103843266, LOC103843274, LOC103843275, LOC103843280, LOC103843329, LOC103843355, LOC103843356, LOC103843375, LOC103843376, LOC103843410, LOC103843422, LOC103843424, LOC103843432, LOC103843434, LOC103843464, LOC103843496, LOC103843497,
LOC103843500, LOC103843505, LOC103843515, LOC103843518, LOC103843519, LOC103843528, LOC103843548, LOC103843560, LOC103843575, LOC103843588, LOC103843589, LOC103843591, LOC103843593, LOC103843598, LOC103843612, LOC103843633, LOC103843647, LOC103843649, LOC103843654, LOC103843671, LOC103843672, LOC103843674, LOC103843679, LOC103843684, LOC103843691,
LOC103843692, LOC103843738, LOC103843755, LOC103843765, LOC103843775, LOC103843780, LOC103843811, LOC103843815, LOC103843816, LOC103843819, LOC103843827, LOC103843828, LOC103843891, LOC103843902, LOC103843906, LOC103843913, LOC103843914, LOC103843918, LOC103843958, LOC103843961, LOC103843972, LOC103843974, LOC103843987, LOC103844014, LOC103844015,
LOC103844019, LOC103844064, LOC103844070, LOC103844080, LOC103844091, LOC103844092, LOC103844096, LOC103844138, LOC103844152, LOC103844178, LOC103844192, LOC103844194, LOC103844196, LOC103844232, LOC103844233, LOC103844258, LOC103844259, LOC103844268, LOC103844270, LOC103844283, LOC103844323, LOC103844351, LOC103844371, LOC103844372, LOC103844400,
LOC103844401, LOC103844414, LOC103844415, LOC103844442, LOC103844448, LOC103844463, LOC103844466, LOC103844473, LOC103844478, LOC103844503, LOC103844506, LOC103844513, LOC103844515, LOC103844558, LOC103844579, LOC103844602, LOC103844603, LOC103844604, LOC103844605, LOC103844620, LOC103844622, LOC103844644, LOC103844672, LOC103844673, LOC103844690,
LOC103844699, LOC103844721, LOC103844731, LOC103844756, LOC103844776, LOC103844785, LOC103844789, LOC103844794, LOC103844801, LOC103844811, LOC103844834, LOC103844868, LOC103844932, LOC103844957, LOC103844969, LOC103844980, LOC103845001, LOC103845003, LOC103845041, LOC103845042, LOC103845047, LOC103845071, LOC103845095, LOC103845111, LOC103845117,
LOC103845143, LOC103845174, LOC103845179, LOC103845185, LOC103845218, LOC103845221, LOC103845226, LOC103845230, LOC103845241, LOC103845242, LOC103845247, LOC103845248, LOC103845250, LOC103845253, LOC103845260, LOC103845271, LOC103845276, LOC103845310, LOC103845312, LOC103845333, LOC103845334, LOC103845335, LOC103845370, LOC103845384, LOC103845411,
LOC103845414, LOC103845415, LOC103845416, LOC103845426, LOC103845434, LOC103845439, LOC103845446, LOC103845449, LOC103845461, LOC103845474, LOC103845489, LOC103845525, LOC103845543, LOC103845554, LOC103845559, LOC103845563, LOC103845607, LOC103845608, LOC103845612, LOC103845613, LOC103845615, LOC103845616, LOC103845623, LOC103845630, LOC103845645,
LOC103845657, LOC103845685, LOC103845707, LOC103845712, LOC103845721, LOC103845753, LOC103845757, LOC103845779, LOC103845782, LOC103845788, LOC103845791, LOC103845801, LOC103845810, LOC103845815, LOC103845822, LOC103845836, LOC103845841, LOC103845852, LOC103845855, LOC103845857, LOC103845865, LOC103845867, LOC103845869, LOC103845875, LOC103845888,
LOC103845891, LOC103845893, LOC103845910, LOC103845918, LOC103845922, LOC103845944, LOC103845954, LOC103845968, LOC103846013, LOC103846018, LOC103846022, LOC103846034, LOC103846035, LOC103846072, LOC103846080, LOC103846085, LOC103846098, LOC103846099, LOC103846109, LOC103846115, LOC103846159, LOC103846188, LOC103846201, LOC103846208, LOC103846234,
LOC103846258, LOC103846270, LOC103846285, LOC103846289, LOC103846293, LOC103846299, LOC103846300, LOC103846309, LOC103846340, LOC103846341, LOC103846367, LOC103846377, LOC103846389, LOC103846390, LOC103846395, LOC103846400, LOC103846403, LOC103846417, LOC103846430, LOC103846432, LOC103846452, LOC103846468, LOC103846476, LOC103846490, LOC103846498,
LOC103846511, LOC103846520, LOC103846523, LOC103846524, LOC103846533, LOC103846549, LOC103846579, LOC103846584, LOC103846587, LOC103846607, LOC103846625, LOC103846626, LOC103846633, LOC103846694, LOC103846728, LOC103846729, LOC103846730, LOC103846739, LOC103846741, LOC103846753, LOC103846757, LOC103846766, LOC103846785, LOC103846816, LOC103846817,
LOC103846843, LOC103846856, LOC103846859, LOC103846871, LOC103846873, LOC103846874, LOC103846891, LOC103846892, LOC103846902, LOC103846904, LOC103846906, LOC103846909, LOC103846936, LOC103846943, LOC103846975, LOC103847008, LOC103847013, LOC103847027, LOC103847028, LOC103847030, LOC103847040, LOC103847055, LOC103847069, LOC103847073, LOC103847074,
LOC103847085, LOC103847086, LOC103847087, LOC103847088, LOC103847097, LOC103847102, LOC103847119, LOC103847133, LOC103847157, LOC103847166, LOC103847167, LOC103847173, LOC103847175, LOC103847182, LOC103847184, LOC103847199, LOC103847201, LOC103847203, LOC103847204, LOC103847205, LOC103847210, LOC103847215, LOC103847225, LOC103847227, LOC103847264,
LOC103847272, LOC103847273, LOC103847280, LOC103847286, LOC103847290, LOC103847296, LOC103847307, LOC103847317, LOC103847325, LOC103847338, LOC103847348, LOC103847350, LOC103847360, LOC103847362, LOC103847382, LOC103847407, LOC103847417, LOC103847419, LOC103847420, LOC103847432, LOC103847442, LOC103847473, LOC103847475, LOC103847483, LOC103847487,
LOC103847494, LOC103847507, LOC103847521, LOC103847530, LOC103847541, LOC103847555, LOC103847557, LOC103847558, LOC103847575, LOC103847586, LOC103847643, LOC103847659, LOC103847662, LOC103847670, LOC103847671, LOC103847692, LOC103847713, LOC103847720, LOC103847749, LOC103847761, LOC103847769, LOC103847772, LOC103847837, LOC103847839, LOC103847841,
LOC103847877, LOC103847891, LOC103847911, LOC103847931, LOC103847957, LOC103847962, LOC103847967, LOC103847980, LOC103847982, LOC103847999, LOC103848014, LOC103848020, LOC103848030, LOC103848033, LOC103848046, LOC103848052, LOC103848057, LOC103848074, LOC103848094, LOC103848108, LOC103848152, LOC103848178, LOC103848180, LOC103848195, LOC103848218,
LOC103848231, LOC103848245, LOC103848271, LOC103848291, LOC103848292, LOC103848353, LOC103848356, LOC103848370, LOC103848381, LOC103848400, LOC103848404, LOC103848423, LOC103848447, LOC103848448, LOC103848469, LOC103848501, LOC103848523, LOC103848535, LOC103848545, LOC103848553, LOC103848569, LOC103848582, LOC103848589, LOC103848590, LOC103848593,
LOC103848596, LOC103848610, LOC103848644, LOC103848659, LOC103848661, LOC103848701, LOC103848727, LOC103848748, LOC103848773, LOC103848774, LOC103848816, LOC103848824, LOC103848830, LOC103848837, LOC103848846, LOC103848847, LOC103848862, LOC103848880, LOC103848884, LOC103848893, LOC103848914, LOC103848933, LOC103848934, LOC103848947, LOC103848973,
LOC103848993, LOC103848997, LOC103849000, LOC103849038, LOC103849040, LOC103849057, LOC103849071, LOC103849072, LOC103849073, LOC103849086, LOC103849095, LOC103849126, LOC103849145, LOC103849146, LOC103849243, LOC103849253, LOC103849269, LOC103849290, LOC103849330, LOC103849357, LOC103849359, LOC103849383, LOC103849386, LOC103849401, LOC103849408,
LOC103849417, LOC103849421, LOC103849459, LOC103849467, LOC103849468, LOC103849481, LOC103849483, LOC103849501, LOC103849537, LOC103849563, LOC103849567, LOC103849615, LOC103849629, LOC103849634, LOC103849640, LOC103849642, LOC103849649, LOC103849684, LOC103849691, LOC103849696, LOC103849697, LOC103849700, LOC103849714, LOC103849727, LOC103849740,
LOC103849744, LOC103849753, LOC103849768, LOC103849775, LOC103849779, LOC103849809, LOC103849810, LOC103849811, LOC103849829, LOC103849841, LOC103849842, LOC103849855, LOC103849859, LOC103849863, LOC103849865, LOC103849949, LOC103849980, LOC103850040, LOC103850053, LOC103850073, LOC103850074, LOC103850077, LOC103850087, LOC103850096, LOC103850098,
LOC103850127, LOC103850130, LOC103850139, LOC103850153, LOC103850180, LOC103850194, LOC103850201, LOC103850233, LOC103850236, LOC103850272, LOC103850276, LOC103850292, LOC103850306, LOC103850308, LOC103850334, LOC103850343, LOC103850347, LOC103850349, LOC103850361, LOC103850369, LOC103850377, LOC103850401, LOC103850415, LOC103850429, LOC103850436,
LOC103850466, LOC103850513, LOC103850533, LOC103850545, LOC103850560, LOC103850572, LOC103850575, LOC103850583, LOC103850586, LOC103850595, LOC103850596, LOC103850618, LOC103850620, LOC103850628, LOC103850648, LOC103850687, LOC103850698, LOC103850699, LOC103850708, LOC103850714, LOC103850715, LOC103850721, LOC103850727, LOC103850729, LOC103850741,
LOC103850742, LOC103850744, LOC103850782, LOC103850804, LOC103850821, LOC103850828, LOC103850843, LOC103850862, LOC103850866, LOC103850872, LOC103850875, LOC103850876, LOC103850877, LOC103850883, LOC103850909, LOC103850911, LOC103850913, LOC103850914, LOC103850941, LOC103850953, LOC103850956, LOC103850961, LOC103850974, LOC103850975, LOC103850981

Regulon: LOC103840896 targets
